Lipoprotein biosynthesis (diacylglyceryl transfer) in Komagataeibacter europaeus

Class: Protein modification. Proteins placed by automatic annotation (unreviewed entries).

Member: phosphatidylglycerol--prolipoprotein diacylglyceryl transferase (EC 2.5.1.145). Genes: lgt (KOEU_25550, A0A0M0EGC7)
  L-cysteinyl-[prolipoprotein] + a 1,2-diacyl-sn-glycero-3-phospho-(1'-sn-glycerol) = an S-1,2-diacyl-sn-glyceryl-L-cysteinyl-[prolipoprotein] + sn-glycerol 1-phosphate + H(+) [RHEA:56712]
